Organism: Arabidopsis thaliana
Source: MapMan bin assignment (MapMan store resource 532)

Genes assigned to this bin (1):
- UCH3 (ubiquitin C-terminal hydrolase 3)

MapMan bin: Protein homeostasis > ubiquitin-proteasome system > ubiquitin-fold protein deconjugation > RUB deconjugation > deneddylase activities > hydrolase (UCH3)
Identifier: 19.2.3.3.2.2
Parent bin: Protein homeostasis > ubiquitin-proteasome system > ubiquitin-fold protein deconjugation > RUB deconjugation > deneddylase activities
